Organism: Sorghum bicolor
Source: MapMan bin assignment (PLAZA 5.0)

Component (2):
LOC8062538, LOC8083942

Component UBN (1):
- LOC8063142 (uncharacterized LOC8063142)

Component CABIN1 (1):
LOC8054159

MapMan bin: Chromatin organisation > histone chaperone activities > HIRA histone chaperone complex
Identifier: 12.2.3
Parent bin: Chromatin organisation > histone chaperone activities
Child terms with annotated genes: Chromatin organisation > histone chaperone activities > HIRA histone chaperone complex > component HIRA (2); Chromatin organisation > histone chaperone activities > HIRA histone chaperone complex > component UBN (1); Chromatin organisation > histone chaperone activities > HIRA histone chaperone complex > component CABIN1 (1)
